# Propanoate metabolism - Candidatus Endolissoclinum faulkneri L2
KEGG pathway thal00640
Organism: Candidatus Endolissoclinum faulkneri L2 (Prokaryotes > Bacteria > Alphaproteobacteria > Endolissoclinum)
The steps and any description are KEGG's general ones. This genome's genes are matched to them by orthology.
Class: Metabolism > Carbohydrate metabolism

Reactions:
* (Z)-But-2-ene-1,2,3-tricarboxylate <=> (2S,3R)-3-Hydroxybutane-1,2,3-tricarboxylate. (2S,3R)-3-Hydroxybutane-1,2,3-tricarboxylate <=> (Z)-But-2-ene-1,2,3-tricarboxylate + H2O (R04425, EC 4.2.1.99). Catalysed by aconitate hydratase A / 2-methylisocitrate dehydratase: acnA (A1OE_482).
* Enzyme N6-(dihydrolipoyl)lysine => Enzyme N6-(lipoyl)lysine. Enzyme N6-(dihydrolipoyl)lysine + NAD+ <=> Enzyme N6-(lipoyl)lysine + NADH + H+ (R07618, EC 1.8.1.4). Catalysed by dihydrolipoyl dehydrogenase: lpdA (A1OE_1469), lpdA (A1OE_722).
* 3-Oxopropanoate <=> beta-Alanine. L-Alanine + 3-Oxopropanoate <=> Pyruvate + beta-Alanine (R00907, EC 2.6.1.18). Catalysed by beta-alanine--pyruvate transaminase: A1OE_295.
* Acetyl-CoA => Malonyl-CoA. ATP + Acetyl-CoA + HCO3- <=> ADP + Orthophosphate + Malonyl-CoA (R00742, EC 6.4.1.2). Catalysed by acetyl-CoA carboxylase, biotin carboxylase subunit: accC (A1OE_1180); acetyl-CoA carboxylase carboxyl transferase subunit alpha: accA (A1OE_576); acetyl-CoA carboxylase carboxyl transferase subunit beta: accD (A1OE_573); acetyl-CoA carboxylase biotin carboxyl carrier protein: accB (A1OE_1179).
* Succinate <=> Succinyl-CoA. ATP + Succinate + CoA <=> ADP + Orthophosphate + Succinyl-CoA (R00405, EC 6.2.1.5). Catalysed by succinyl-CoA synthetase alpha subunit: scsA (A1OE_1466); succinyl-CoA synthetase beta subunit: sucC (A1OE_1465).
